A KEGG organism pathway
Organism: Theropithecus gelada (gelada) (Eukaryotes > Animals > Mammals > Primates)
The steps and any description are KEGG's general ones. This genome's genes are matched to them by orthology.

## Interactions and regulation (reference wiring, genes placed by orthology)
* beta-D-Fructose 2,6-bisphosphate activates PFKP/PFKL/PFKM.
* beta-D-Fructose 2,6-bisphosphate inhibits FBP1/FBP2.
* HNF4A induces expression of G6PC3/G6PC1/G6PC2 and PCK2/PCK1.
* LEP activates LEPR.
* MAP3K7 activates PRKAA2 group (PRKAA2, PRKAA1, PRKAB2, PRKAB1, PRKAG2, PRKAG1, PRKAG3) by phosphorylation.
* PRKAA2 group inhibits ELAVL1.
* PRKAA2 group activates PFKFB1 group (PFKFB1, PFKFB2, PFKFB3, PFKFB4), EEF2K, PPARGC1A, MLYCD and the complex of TSC1 + TSC2 by phosphorylation.
* PRKAA2 group inhibits CRTC2, GYS1/GYS2, LIPE, HMGCR, ACACB, ACACA, MTOR/RPTOR/AKT1S1, TBC1D1 and CFTR by phosphorylation.
* PRKAA2 group indirectly activates CD36.
* PRKAA2 group indirectly inhibits SREBF1.
* CRTC2 induces expression of PCK2/PCK1 and PPARGC1A.
* EEF2K inhibits EEF2.
* ELAVL1 activates CCND1 and CCNA1/CCNA2.
* PPARGC1A changes state to PPARGC1A.
* PPARGC1A induces expression of SLC2A4.
* TBC1D1 inhibits RAB2A group (RAB2A, RAB8A, RAB10, RAB11B, RAB14).
* RAB2A group activates SLC2A4.
* SREBF1 induces expression of FASN, ACACA and SCD5/SCD.
* The complex of TSC1 + TSC2 inhibits RHEB.
* RHEB activates MTOR/RPTOR/AKT1S1.
* MTOR/RPTOR/AKT1S1 activates RPS6KB2/RPS6KB1 and PPARG.
* MTOR/RPTOR/AKT1S1 inhibits EIF4EBP1 and ULK1.
* CREB1 group (CREB1, CREB3L1, CREB3, CREB3L3, CREB3L2, CREB3L4, CREB5) binds CRTC2.
* ADIPOQ activates ADIPOR1/ADIPOR2.
* ADIPOR1/ADIPOR2 indirectly activates Calcium cation.
* Calcium cation activates CAMKK2.
* CAMKK2 activates PRKAA2 group by phosphorylation.
* ADRA1A indirectly activates PRKAA2 group.
* The complex of STRADA/STRADB + CAB39L/CAB39 + STK11 activates PRKAA2 group by phosphorylation.
* NAD+ activates SIRT1.
* FOXO1/FOXO3 changes state to FOXO1/FOXO3.
* CIDEA inhibits PRKAA2 group.
* Malonyl-CoA inhibits CPT1A/CPT1B/CPT1C.
* IGF1 activates IGF1R.
* IGF1R activates IRS1/IRS2/IRS4.
* IRS1/IRS2/IRS4 activates PIK3CA group (PIK3CA, PIK3CB, PIK3CD, PIK3R2, PIK3R3, PIK3R1).
* PIK3CA group activates Phosphatidylinositol-3,4,5-trisphosphate.
* INSR activates IRS1/IRS2/IRS4.
* AKT3/AKT2/AKT1 inhibits the complex of TSC1 + TSC2.

## Genes
* CCND1 (112605640): G1/S-specific cyclin-D1 isoform X1 [K04503]
* PPP2R1B (112605718): serine/threonine-protein phosphatase 2A 65 kDa regulatory subunit A beta isoform isoform X1 [K03456]
* CPT1A (112606564): carnitine O-palmitoyltransferase 1, liver isoform isoform X1 [K08765; EC 2.3.1.21]
* PPP2R5B (112606924): serine/threonine-protein phosphatase 2A 56 kDa regulatory subunit beta isoform [K11584]
* CREB3L1 (112607019): cyclic AMP-responsive element-binding protein 3-like protein 1 [K09048]
* RPS6KB2 (112607060): ribosomal protein S6 kinase beta-2 isoform X1 [K04688; EC 2.7.11.1]
* RAB14 (112607807): ras-related protein Rab-14 isoform X1 [K07881]
* TSC1 (112607854): hamartin isoform X1 [K07206]
* FBP1 (112607899): fructose-1,6-bisphosphatase 1 [K03841; EC 3.1.3.11]
* FBP2 (112608177): fructose-1,6-bisphosphatase isozyme 2 [K03841; EC 3.1.3.11]
* CREB3 (112608313): cyclic AMP-responsive element-binding protein 3 [K09048]
* 112608673: serine/threonine-protein phosphatase 2A regulatory subunit B' [K11584]
* SREBF1 (112608880): sterol regulatory element-binding protein 1 isoform X1 [K07197]
* STRADA (112608891): STE20-related kinase adapter protein alpha isoform X1 [K08271]
* ACACA (112609026): acetyl-CoA carboxylase 1 isoform X1 [K11262; EC 6.4.1.2, 6.3.4.14, 2.1.3.15]
* FASN (112609166): fatty acid synthase [K00665; EC 2.3.1.85]
* AKT3 (112609286): RAC-gamma serine/threonine-protein kinase isoform X1 [K04456; EC 2.7.11.1]
* G6PC3 (112609342): glucose-6-phosphatase 3 isoform X1 [K01084; EC 3.1.3.9]
* RPTOR (112609602): regulatory-associated protein of mTOR isoform X1 [K07204]
* RPS6KB1 (112609664): ribosomal protein S6 kinase beta-1 isoform X1 [K04688; EC 2.7.11.1]
* G6PC1 (112609747): glucose-6-phosphatase [K01084; EC 3.1.3.9]
* SLC2A4 (112609908): solute carrier family 2, facilitated glucose transporter member 4 [K07191]
* CAB39L (112610661): calcium-binding protein 39-like [K08272]
* CCNA1 (112610798): cyclin-A1 isoform X1 [K06627]
* FOXO1 (112610863): forkhead box protein O1 [K07201]
* IRS2 (112610905): insulin receptor substrate 2 [K07187]
* CIDEA (112611505): cell death activator CIDE-A isoform X1 [K25893]
* CPT1C (112611907): carnitine O-palmitoyltransferase 1, brain isoform [K19524; EC 2.3.1.21]
* PIK3R2 (112612001): phosphatidylinositol 3-kinase regulatory subunit beta isoform X1 [K02649]
* RAB11B (112612079): ras-related protein Rab-11B [K07905]
* PPP2R1A (112612082): serine/threonine-protein phosphatase 2A 65 kDa regulatory subunit A alpha isoform isoform X1 [K03456]
* LIPE (112612101): hormone-sensitive lipase [K07188; EC 3.1.1.79]
* AKT2 (112612288): RAC-beta serine/threonine-protein kinase isoform X1 [K04456; EC 2.7.11.1]
* EEF2 (112612496): elongation factor 2 [K03234]
* AKT1S1 (112612631): proline-rich AKT1 substrate 1 isoform X1 [K16184]
* ELAVL1 (112612649): ELAV-like protein 1 [K13088]
* STK11 (112612676): serine/threonine-protein kinase STK11 isoform X1 [K07298; EC 2.7.11.1]
* CREB3L3 (112613040): cyclic AMP-responsive element-binding protein 3-like protein 3 isoform X1 [K09048]
* INSR (112613164): insulin receptor isoform X1 [K04527; EC 2.7.10.1]
* RAB8A (112613361): ras-related protein Rab-8A isoform X1 [K07901]
* GYS1 (112613604): glycogen [starch] synthase, muscle isoform X1 [K00693; EC 2.4.1.11]
* PRKAA2 (112613701): 5'-AMP-activated protein kinase catalytic subunit alpha-2 [K07198; EC 2.7.11.31]
* TSC2 (112614277): tuberin isoform X1 [K07207]
* MLYCD (112614408): malonyl-CoA decarboxylase, mitochondrial [K01578; EC 4.1.1.9]
* PIK3R3 (112614522): phosphatidylinositol 3-kinase regulatory subunit gamma isoform X1 [K02649]
* EEF2K (112614555): eukaryotic elongation factor 2 kinase [K08292; EC 2.7.11.20]
* PFKFB1 (112615660): 6-phosphofructo-2-kinase/fructose-2, 6-bisphosphatase 1 isoform X1 [K19028; EC 2.7.1.105, 3.1.3.46]
* PPP2R3B (112615761): LOW QUALITY PROTEIN: serine/threonine-protein phosphatase 2A regulatory subunit B'' subunit beta [K11583]
* IRS4 (112616118): insulin receptor substrate 4 [K17446]
* PFKP (112617401): ATP-dependent 6-phosphofructokinase, platelet type isoform X1 [K00850; EC 2.7.1.11]
* PRKAB2 (112618609): 5'-AMP-activated protein kinase subunit beta-2 [K07199]
* PIK3CA (112618874): phosphatidylinositol 4,5-bisphosphate 3-kinase catalytic subunit alpha isoform [K00922; EC 2.7.1.153]
* PPP2R3A (112618890): serine/threonine-protein phosphatase 2A regulatory subunit B'' subunit alpha isoform X1 [K11583]
* ADIPOQ (112618976): adiponectin isoform X1 [K07296]
* PFKFB4 (112619186): 6-phosphofructo-2-kinase/fructose-2, 6-bisphosphatase 4 isoform X1 [K19030; EC 2.7.1.105, 3.1.3.46]
* PIK3CB (112619294): phosphatidylinositol 4,5-bisphosphate 3-kinase catalytic subunit beta isoform [K00922; EC 2.7.1.153]
* PPARG (112619480): peroxisome proliferator-activated receptor gamma isoform X1 [K08530]
* PFKL (112620269): ATP-dependent 6-phosphofructokinase, liver type isoform X1 [K00850; EC 2.7.1.11]
* RHEB (112620291): GTP-binding protein Rheb [K07208]
* CD36 (112620301): platelet glycoprotein 4 isoform X1 [K06259]
* PRKAG2 (112620461): 5'-AMP-activated protein kinase subunit gamma-2 isoform X1 [K07200]
* CFTR (112620581): cystic fibrosis transmembrane conductance regulator [K05031; EC 5.6.1.6]
* CREB3L2 (112620604): cyclic AMP-responsive element-binding protein 3-like protein 2 [K09048]
* LEP (112621082): leptin isoform X1 [K05424]
* CREB5 (112621312): cyclic AMP-responsive element-binding protein 5 isoform X1 [K09047]
* ADIPOR1 (112621332): adiponectin receptor protein 1 [K07297]
* LEPR (112621817): leptin receptor isoform X1 [K05062]
* PPP2R5D (112622326): serine/threonine-protein phosphatase 2A 56 kDa regulatory subunit delta isoform isoform X1 [K11584]
* FOXO3 (112622391): forkhead box protein O3 [K09408]
* MAP3K7 (112622899): mitogen-activated protein kinase kinase kinase 7 isoform X1 [K04427; EC 2.7.11.25]
* MTOR (112623568): serine/threonine-protein kinase mTOR [K07203; EC 2.7.11.1]
* CCNA2 (112624452): cyclin-A2 [K06627]
* TBC1D1 (112624467): TBC1 domain family member 1 isoform X1 [K18341]
* PPARGC1A (112624745): peroxisome proliferator-activated receptor gamma coactivator 1-alpha isoform X1 [K07202]
* PPP2R2C (112624879): protein phosphatase 2, regulatory subunit B, gamma isoform X1 [K04354]
* SCD5 (112624888): stearoyl-CoA desaturase 5 [K00507; EC 1.14.19.1]
* HMGCR (112625905): 3-hydroxy-3-methylglutaryl-Coenzyme A reductase isoform X1 [K00021; EC 1.1.1.34]
* PIK3R1 (112625914): phosphatidylinositol 3-kinase regulatory subunit alpha isoform X1 [K02649]
* PRKAA1 (112626017): 5'-AMP-activated protein kinase catalytic subunit alpha-1 isoform X1 [K07198; EC 2.7.11.31]
* PPP2CA (112626074): serine/threonine-protein phosphatase 2A catalytic subunit alpha isoform isoform X1 [K04382; EC 3.1.3.16]
* PPP2R2B (112626231): serine/threonine-protein phosphatase 2A 55 kDa regulatory subunit B beta isoform isoform X1 [K04354]
* PPP2R5C (112628490): serine/threonine-protein phosphatase 2A 56 kDa regulatory subunit gamma isoform isoform X1 [K11584]
* IGF1R (112628505): insulin-like growth factor 1 receptor isoform X1 [K05087; EC 2.7.10.1]
* PPP2R5E (112628689): serine/threonine-protein phosphatase 2A 56 kDa regulatory subunit epsilon isoform isoform X1 [K11584]
* PPP2R3C (112628974): serine/threonine-protein phosphatase 2A regulatory subunit B'' subunit gamma isoform X1 [K11583]
* PCK2 (112629230): phosphoenolpyruvate carboxykinase [GTP], mitochondrial isoform X1 [K01596; EC 4.1.1.32]
* PFKFB2 (112629239): 6-phosphofructo-2-kinase/fructose-2, 6-bisphosphatase 2 isoform X1 [K19029; EC 2.7.1.105, 3.1.3.46]
* AKT1 (112629473): RAC-alpha serine/threonine-protein kinase isoform X1 [K04456; EC 2.7.11.1]
* RAB2A (112629687): ras-related protein Rab-2A isoform X1 [K07877]
* PPP2CB (112630018): serine/threonine-protein phosphatase 2A catalytic subunit beta isoform [K04382; EC 3.1.3.16]
* ADRA1A (112630076): alpha-1A adrenergic receptor isoform X1 [K04135]
* PPP2R2A (112630424): serine/threonine-protein phosphatase 2A 55 kDa regulatory subunit B alpha isoform isoform X1 [K04354]
* EIF4EBP1 (112630672): eukaryotic translation initiation factor 4E-binding protein 1 [K07205]
* PFKFB3 (112631149): 6-phosphofructo-2-kinase/fructose-2, 6-bisphosphatase 3 isoform X1 [K01103; EC 2.7.1.105, 3.1.3.46]
* PPP2R2D (112631171): serine/threonine-protein phosphatase 2A 55 kDa regulatory subunit B delta isoform isoform X1 [K04354]
* SCD (112631751): acyl-CoA desaturase [K00507; EC 1.14.19.1]
* SIRT1 (112632129): NAD-dependent protein deacetylase sirtuin-1 isoform X1 [K11411; EC 2.3.1.286]
* CPT1B (112632709): carnitine O-palmitoyltransferase 1, muscle isoform isoform X1 [K19523; EC 2.3.1.21]
* PCK1 (112632882): phosphoenolpyruvate carboxykinase, cytosolic [GTP] [K01596; EC 4.1.1.32]
* HNF4A (112632966): hepatocyte nuclear factor 4-alpha isoform X1 [K07292]
* PIK3CD (112634042): phosphatidylinositol 4,5-bisphosphate 3-kinase catalytic subunit delta isoform [K00922; EC 2.7.1.153]
* PRKAG1 (112634045): 5'-AMP-activated protein kinase subunit gamma-1 isoform X1 [K07200]
* PRKAB1 (112634124): 5'-AMP-activated protein kinase subunit beta-1 [K07199]
* CAMKK2 (112634222): calcium/calmodulin-dependent protein kinase kinase 2 isoform X1 [K07359; EC 2.7.11.17]
* PPP2R5A (112634244): serine/threonine-protein phosphatase 2A 56 kDa regulatory subunit alpha isoform [K11584]
* ADIPOR2 (112634364): adiponectin receptor protein 2 isoform X1 [K07297]
* GYS2 (112634452): glycogen [starch] synthase, liver isoform X1 [K00693; EC 2.4.1.11]
* PFKM (112634756): ATP-dependent 6-phosphofructokinase, muscle type isoform X1 [K00850; EC 2.7.1.11]
* ULK1 (112634975): serine/threonine-protein kinase ULK1 [K21357; EC 2.7.11.1]
* ACACB (112635049): acetyl-CoA carboxylase 2 [K01946; EC 6.4.1.2, 6.3.4.14, 2.1.3.15]
* IGF1 (112635504): insulin-like growth factor I isoform X1 [K05459]
* G6PC2 (112635835): glucose-6-phosphatase 2 [K01084; EC 3.1.3.9]
* CREB1 (112636017): cyclic AMP-responsive element-binding protein 1 isoform X1 [K05870]
* CAB39 (112636142): calcium-binding protein 39 [K08272]
* STRADB (112636244): STE20-related kinase adapter protein beta isoform X1 [K17532]
* CRTC2 (112636398): CREB-regulated transcription coactivator 2 [K16333]
* PRKAG3 (112636403): 5'-AMP-activated protein kinase subunit gamma-3 [K07200]
* CREB3L4 (112636418): cyclic AMP-responsive element-binding protein 3-like protein 4 isoform X1 [K09048]
* IRS1 (112636552): insulin receptor substrate 1 [K16172]
* RAB10 (112636962): ras-related protein Rab-10 [K07903]

## Compounds on the reference map, across all species
NAD+; ADP; AMP; Pyruvate; Acetyl-CoA; D-Glucose; Acyl-CoA; Calcium cation; Malonyl-CoA; D-Fructose 6-phosphate; Fatty acid; D-Fructose 1,6-bisphosphate; Quercetin; beta-D-Fructose 2,6-bisphosphate; alpha-D-Glucose 6-phosphate; Cl-; Berberine; beta-D-Glucose 6-phosphate; 1-(5'-Phosphoribosyl)-5-amino-4-imidazolecarboxamide; Phosphatidylinositol-3,4,5-trisphosphate; Metformin; Epigallocatechin gallate

This pathway is AMPK signaling pathway - Theropithecus gelada (gelada).
KEGG pathway tge04152
Class: Environmental Information Processing > Signal transduction

AMP-activated protein kinase (AMPK) is a serine threonine kinase that is highly conserved through evolution. AMPK system acts as a sensor of cellular energy status. It is activated by increases in the cellular AMP:ATP ratio caused by metabolic stresses that either interfere with ATP production (eg, deprivation for glucose or oxygen) or that accelerate ATP consumption (eg, muscle contraction). Several upstream kinases, including liver kinase B1 (LKB1), calcium/calmodulin kinase kinase-beta (CaMKK beta), and TGF-beta-activated kinase-1 (TAK-1), can activate AMPK by phosphorylating a threonine residue on its catalytic alpha-subunit. Once activated, AMPK leads to a concomitant inhibition of energy-consuming biosynthetic pathways, such as protein, fatty acid and glycogen synthesis, and activation of ATP-producing catabolic pathways, such as fatty acid oxidation and glycolysis.

## Related pathways
* Glycolysis / Gluconeogenesis; Fatty acid biosynthesis; Starch and sucrose metabolism; Biosynthesis of unsaturated fatty acids; Cell cycle; Autophagy - animal; mTOR signaling pathway; PI3K-Akt signaling pathway; Insulin signaling pathway; Adipocytokine signaling pathway
